Path2Models BMID000000141709: Reactions with no subsystem (part 1 of 5)
Organism: Brucella abortus (strain 2308)
715 reactions and 528 genes.

1. Cystathionine L-homocysteine-lyase (deaminating) (MNXR14767_i), EC 4.4.1.8
   H2O + cystathionine <=> homocysteine zwitterion + NH4(+) + pyruvate  (intracellular)
   Genes: BAB1_0760

2. MNXR63351_i
   2 H(+) + H2O + dioxygen + 4-Imidazolone-5-propanoate <=> NH4(+) + formate + 4-oxoglutaramate  (intracellular)

3. Formyl-L-methionyl peptide amidohydrolase (MNXR7342_i), EC 3.5.1.88
   H2O + formyl-L-methionyl peptide <=> H(+) + formate + methionyl peptide  (intracellular)
   Genes: MetaCyc_GJOQ_3034_MONOMER or MetaCyc_GJOQ_3251_MONOMER

4. MNXR22864_i
   H2O + formyl-isoglutamine <=> formate + L-isoglutamine  (intracellular)

5. R09094 (MNXR55423_i)
   H(+) + formate <=> CO(2) + H2  (intracellular)

6. 3-methyl-2-oxobutanoate:[dihydrolipoyllysine-residue (2-methylpropanoyl)transferase] lipoyllysine 2-oxidoreductase (decarboxylating, acceptor-2-methylpropanoylating) (MNXR48459_i), EC 1.2.4.4
   H(+) + 3-methyl-2-oxobutanoate + Enzyme N6-(lipoyl)lysine <=> CO(2) + [Dihydrolipoyllysine-residue (2-methylpropanoyl)transferase] S-(2-methylpropanoyl)dihydrolipoyllysine  (intracellular)
   Genes: BAB2_0031 or BAB2_0714 or BAB2_0715

7. (S)-3-Methyl-2-oxopentanoate:[dihydrolipoyllysine-residue (2-methylpropanoyl)transferase] lipoyllysine 2-oxidoreductase (decarboxylating, acceptor-2-methylpropanoylating) (MNXR48658_i), EC 1.2.4.4
   H(+) + (S)-3-methyl-2-oxovalerate + Enzyme N6-(lipoyl)lysine <=> CO(2) + [Dihydrolipoyllysine-residue (2-methylpropanoyl)transferase] S-(2-methylbutanoyl)dihydrolipoyllysine  (intracellular)
   Genes: BAB2_0031 or BAB2_0714 or BAB2_0715

8. 4-methyl-2-oxopentanoate:[dihydrolipoyllysine-residue (2-methylpropanoyl)transferase] lipoyllysine 2-oxidoreductase (decarboxylating, acceptor-2-methylpropanoylating) (MNXR48460_i), EC 1.2.4.4
   H(+) + 4-methyl-2-oxopentanoate + Enzyme N6-(lipoyl)lysine <=> CO(2) + [Dihydrolipoyllysine-residue (2-methylpropanoyl)transferase] S-(3-methylbutanoyl)dihydrolipoyllysine  (intracellular)
   Genes: BAB2_0031 or BAB2_0714 or BAB2_0715

9. pyruvate:NAD+ 2-oxidoreductase (CoA-acetylating) (MNXR4132_i), EC 1.2.1.-, 1.2.1.51, 1.2.4.1, 1.8.1.4, 2.3.1.12
   CoA + pyruvate + NAD(+) <=> NADH(2-) + CO(2) + acetyl-CoA(4-)  (intracellular)
   Genes: BAB1_1149 or BAB1_1150 or BAB1_1151 or BAB1_1152 or BAB1_1918 or BAB2_0032 or BAB2_0712 or BAB2_1042 or MetaCyc_GJOQ_1969_MONOMER

10. Acetyl-CoA:carbon-dioxide ligase (ADP-forming) (MNXR48676_i), EC 6.4.1.2
   acetyl-CoA(4-) + Carboxybiotin-carboxyl-carrier protein <=> malonyl-CoA(5-) + Holo-[carboxylase]  (intracellular)
   Genes: BAB1_0924 or BAB1_0925 or BAB1_2033 or BAB1_2109

11. biotin-carboxyl-carrier-protein:carbon-dioxide ligase (ADP-forming) (MNXR48675_i), EC 6.3.4.14
   ATP + bicarbonate + Holo-[carboxylase] <=> Carboxybiotin-carboxyl-carrier protein + ADP + phosphate  (intracellular)
   Genes: BAB1_0924 or BAB1_0925 or BAB1_2033 or BAB1_2109

12. MNXR63213_i, EC 2.3.1.174
   CoA + 3-oxoadipyl-CoA(5-) <=> acetyl-CoA(4-) + succinyl-CoA  (intracellular)
   Genes: MetaCyc_GJOQ_2854_MONOMER

13. MNXR64196_i, EC 2.3.1.117
   H2O + (S)-2,3,4,5-tetrahydrodipicolinate(2-) + succinyl-CoA <=> CoA + L-2-succinylamino-6-oxoheptanedioate(3-)  (intracellular)
   Genes: MetaCyc_GJOQ_3245_MONOMER

14. MNXR61980_i, EC 2.3.1.46
   CoA + O-succinyl-L-homoserinate(1-) <=> L-homoserine zwitterion + succinyl-CoA  (intracellular)
   Genes: MetaCyc_GJOQ_3003_MONOMER

15. MNXR64187_i, EC 6.2.1.5
   ADP + phosphate + succinyl-CoA <=> CoA + succinate(2-) + ATP  (intracellular)
   Genes: MetaCyc_GJOQ_1976_MONOMER or MetaCyc_GJOQ_1977_MONOMER

16. succinate:acceptor oxidoreductase (MNXR56677_i), EC 1.3.99.1
   AH2 + fumarate(2-) <=> succinate(2-) + an oxidized electron acceptor  (intracellular)
   Genes: BAB1_1900 or BAB1_1901 or BAB1_1902 or BAB1_1903 or MetaCyc_GJOQ_1951_MONOMER or MetaCyc_GJOQ_1953_MONOMER or MetaCyc_GJOQ_1954_MONOMER

17. MNXR63289_i
   H(+) + 2-acetyllactate + an oxidized electron acceptor <=> CO(2) + butane-2,3-dione + AH2  (intracellular)

18. MNXR62255_i
   2 H(+) + ascorbate + an oxidized electron acceptor <=> AH2 + Ascorbate radical  (intracellular)

19. MNXR63425_i, EC 1.5.1.-
   4 H(+) + 2 4-hydroxy-1-pyrroline-2-carboxylate + AH2 <=> 2 cis-4-hydroxy-D-proline zwitterion + an oxidized electron acceptor  (intracellular)

20. MNXR57578_i, EC 4.1.99.19
   2 H(+) + 2-iminoacetate + 5'-deoxyadenosine + L-methionine zwitterion + 4-methylphenol + an oxidized electron acceptor <=> S-adenosyl-L-methionine + AH2 + L-tyrosine zwitterion  (intracellular)

21. MNXR62680_i, EC 1.3.99.-
   AH2 + (2E)-3-[(3aS,4S,5R,7aS)-5-hydroxy-7a-methyl-1-oxo-octahydro-1H-inden-4-yl]prop-2-enoyl-CoA <=> 5-hydroxy-3-[(3aS,4S,5R,7aS)-7a-methyl-1,5-dioxo-octahydro-1H-inden-4-yl]propanoyl-CoA + an oxidized electron acceptor  (intracellular)
   Genes: MetaCyc_GJOQ_2684_MONOMER

22. MNXR22342_i, EC 1.1.1.145
   H(+) + NADPH + 3-[(3aS,4S,7aS)-7a-methyl-1,5-dioxo-octahydro-1H-inden-4-yl]propanoyl-CoA <=> 5-hydroxy-3-[(3aS,4S,5R,7aS)-7a-methyl-1,5-dioxo-octahydro-1H-inden-4-yl]propanoyl-CoA + NADP(+)  (intracellular)

23. MNXR62989_i, EC 1.1.1.100
   H(+) + NADPH + 3-oxo-docosapentaenoyl-CoA <=> NADP(+) + 3-hydroxy-docosapentaenoyl-CoA  (intracellular)
   Genes: MetaCyc_GJOQ_2271_MONOMER or MetaCyc_GJOQ_2706_MONOMER or MetaCyc_GJOQ_3078_MONOMER or MetaCyc_GJOQ_3228_MONOMER or MetaCyc_GJOQ_490_MONOMER or MetaCyc_GJOQ_730_MONOMER or MetaCyc_GJOQ_2093_MONOMER or MetaCyc_GJOQ_2097_MONOMER

24. MNXR21506_i, EC 1.1.1.100
   H(+) + a 3-oxo-glutaryl-[acp] methyl ester + NADPH <=> a 3R-hydroxyglutaryl-[acp] methyl ester + NADP(+)  (intracellular)
   Genes: MetaCyc_GJOQ_2271_MONOMER or MetaCyc_GJOQ_2706_MONOMER or MetaCyc_GJOQ_3078_MONOMER or MetaCyc_GJOQ_3228_MONOMER or MetaCyc_GJOQ_490_MONOMER or MetaCyc_GJOQ_730_MONOMER or MetaCyc_GJOQ_2093_MONOMER or MetaCyc_GJOQ_2097_MONOMER

25. MNXR21507_i, EC 4.2.1.59
   a 3R-hydroxyglutaryl-[acp] methyl ester <=> an enoylglutaryl-[acp] methyl ester + H2O  (intracellular)

26. MNXR21508_i, EC 1.3.1.10
   H(+) + an enoylglutaryl-[acp] methyl ester + NADPH <=> a glutaryl-[acp] methyl ester + NADP(+)  (intracellular)
   Genes: MetaCyc_GJOQ_454_MONOMER or MetaCyc_GJOQ_2226_MONOMER

27. MNXR37413_i, EC 2.3.1.41
   a 3-oxo-pimelyl-[acp] methyl ester + CO(2) + holo-[acyl-carrier protein] <=> a glutaryl-[acp] methyl ester + a malonyl-[acp]  (intracellular)
   Genes: MetaCyc_GJOQ_3000_MONOMER or MetaCyc_GJOQ_493_MONOMER or MetaCyc_GJOQ_809_MONOMER or MetaCyc_GJOQ_886_MONOMER or MetaCyc_GJOQ_887_MONOMER or MetaCyc_GJOQ_2227_MONOMER

28. MNXR37931_i
   a cis-Δ3-decenoyl-[acp] + a malonyl-[acp] <=> a 3-oxo-cis-Δ5-dodecenoyl-[acp] + CO(2) + holo-[acyl-carrier protein]  (intracellular)

29. MNXR24130_i, EC 1.1.1.100
   H(+) + a 3-oxo-cis-Δ5-dodecenoyl-[acp] + NADPH <=> a 3R-hydroxy cis Δ5-dodecenoyl-[acp] + NADP(+)  (intracellular)
   Genes: MetaCyc_GJOQ_2271_MONOMER or MetaCyc_GJOQ_2706_MONOMER or MetaCyc_GJOQ_3078_MONOMER or MetaCyc_GJOQ_3228_MONOMER or MetaCyc_GJOQ_490_MONOMER or MetaCyc_GJOQ_730_MONOMER or MetaCyc_GJOQ_2093_MONOMER or MetaCyc_GJOQ_2097_MONOMER

30. MNXR24131_i, EC 4.2.1.59
   a trans-Δ3-cis-Δ5-dodecenoyl-[acp] + H2O <=> a 3R-hydroxy cis Δ5-dodecenoyl-[acp]  (intracellular)

31. MNXR19616_i, EC 1.1.1.100
   H(+) + NADPH + a 3-oxoacyl-[acp] <=> NADP(+) + a (3R)-3-hydroxyacyl-[acyl-carrier protein]  (intracellular)
   Genes: MetaCyc_GJOQ_2271_MONOMER or MetaCyc_GJOQ_2706_MONOMER or MetaCyc_GJOQ_3078_MONOMER or MetaCyc_GJOQ_3228_MONOMER or MetaCyc_GJOQ_327_MONOMER or MetaCyc_GJOQ_490_MONOMER or MetaCyc_GJOQ_730_MONOMER or MetaCyc_GJOQ_2093_MONOMER or MetaCyc_GJOQ_2097_MONOMER

32. MNXR19611_i, EC 4.2.1.59
   H2O + a trans-2-enoyl-[acyl-carrier protein] <=> a (3R)-3-hydroxyacyl-[acyl-carrier protein]  (intracellular)
   Genes: MetaCyc_GJOQ_327_MONOMER

33. MNXR36761_i, EC 1.14.13.-
   H2O + NADP(+) + 6-methoxy-2-octaprenylhydroquinone <=> H(+) + 2-methoxy-6-(all-trans-octaprenyl)phenol + dioxygen + NADPH  (intracellular)
   Genes: MetaCyc_GJOQ_2918_MONOMER or MetaCyc_GJOQ_1949_MONOMER

34. R09996 (MNXR21517_i)
   dioxygen + dinitrogen <=> 2 nitric oxide  (intracellular)

35. MNXR62051_i, EC 1.7.2.1
   H2O + nitric oxide + ferricytochrome c <=> 2 H(+) + nitrite + a reduced c-type cytochrome  (intracellular)
   Genes: MetaCyc_GJOQ_3196_MONOMER

36. MNXR63084_i
   a reduced c-type cytochrome + an oxidized cytochrome c554 <=> a reduced cytochrome c554 + ferricytochrome c  (intracellular)

37. MNXR61914_i, EC 1.9.3.1
   2 H2O + 4 ferricytochrome c <=> 4 a reduced c-type cytochrome + dioxygen  (intracellular)
   Genes: MetaCyc_GJOQ_3207_MONOMER or MetaCyc_GJOQ_3210_MONOMER or MetaCyc_GJOQ_43_MONOMER or MetaCyc_GJOQ_44_MONOMER or MetaCyc_GJOQ_396_MONOMER or MetaCyc_GJOQ_397_MONOMER or MetaCyc_GJOQ_398_MONOMER or MetaCyc_GJOQ_399_MONOMER or MetaCyc_GJOQ_499_MONOMER or MetaCyc_GJOQ_500_MONOMER or MetaCyc_GJOQ_504_MONOMER

38. MNXR62050_i, EC 1.7.2.5
   H2O + 2 ferricytochrome c + dinitrogen oxide <=> 2 H(+) + 2 a reduced c-type cytochrome + 2 nitric oxide  (intracellular)

39. MNXR62554_i, EC 1.7.2.4
   H2O + 2 ferricytochrome c + dinitrogen <=> 2 H(+) + 2 a reduced c-type cytochrome + dinitrogen oxide  (intracellular)
   Genes: MetaCyc_GJOQ_3178_MONOMER or MetaCyc_GJOQ_3181_MONOMER

40. MNXR61449_i, EC 1.10.2.2
   2 a reduced c-type cytochrome + L-glutamine residue <=> an ubiquinol + 2 ferricytochrome c  (intracellular)
   Genes: MetaCyc_GJOQ_1590_MONOMER or MetaCyc_GJOQ_1591_MONOMER or MetaCyc_GJOQ_1592_MONOMER

41. MNXR62045_i, EC 1.6.5.3
   5 H(+) + NADH(2-) + L-glutamine residue <=> 4 H(+) + an ubiquinol + NAD(+)  (intracellular)
   Genes: MetaCyc_GJOQ_2990_MONOMER or MetaCyc_GJOQ_3256_MONOMER or MetaCyc_GJOQ_836_MONOMER or MetaCyc_GJOQ_837_MONOMER or MetaCyc_GJOQ_838_MONOMER or MetaCyc_GJOQ_839_MONOMER or MetaCyc_GJOQ_840_MONOMER or MetaCyc_GJOQ_841_MONOMER or MetaCyc_GJOQ_842_MONOMER or MetaCyc_GJOQ_843_MONOMER or MetaCyc_GJOQ_844_MONOMER or MetaCyc_GJOQ_845_MONOMER or MetaCyc_GJOQ_846_MONOMER or MetaCyc_GJOQ_847_MONOMER or MetaCyc_GJOQ_848_MONOMER or MetaCyc_GJOQ_849_MONOMER

42. MNXR61961_i, EC 1.1.5.2
   beta-D-glucose + L-glutamine residue <=> an ubiquinol + D-glucono-1,5-lactone  (intracellular)
   Genes: MetaCyc_GJOQ_1788_MONOMER

43. MNXR63940_i, EC 1.7.99.4
   nitrite + H2O + L-glutamine residue <=> an ubiquinol + nitrate  (intracellular)
   Genes: MetaCyc_GJOQ_3157_MONOMER or MetaCyc_GJOQ_3158_MONOMER or MetaCyc_GJOQ_3159_MONOMER or MetaCyc_GJOQ_3160_MONOMER

44. MNXR61470_i, EC 1.5.5.1
   a reduced electron-transfer flavoprotein + L-glutamine residue <=> an ubiquinol + an oxidized electron-transfer flavoprotein  (intracellular)
   Genes: MetaCyc_GJOQ_653_MONOMER

45. MNXR64189_i, EC 1.3.5.1
   succinate(2-) + L-glutamine residue <=> an ubiquinol + fumarate(2-)  (intracellular)
   Genes: MetaCyc_GJOQ_1952_MONOMER

46. MNXR21696_i, EC 2.1.1.64
   H(+) + an ubiquinol + S-adenosyl-L-homocysteine <=> S-adenosyl-L-methionine + a demethylated ubiquinol  (intracellular)
   Genes: MetaCyc_GJOQ_1105_MONOMER or MetaCyc_GJOQ_1926_MONOMER

47. MNXR57541_i, EC 2.1.1.221
   H(+) + S-adenosyl-L-homocysteine + N1-methylguanine9 in tRNA <=> guanine9 in tRNA + S-adenosyl-L-methionine  (intracellular)
   Genes: MetaCyc_GJOQ_1965_MONOMER

48. MNXR57540_i, EC 2.1.1.228
   H(+) + S-adenosyl-L-homocysteine + N1-methylguanine37 in tRNA <=> guanine37 in tRNA + S-adenosyl-L-methionine  (intracellular)
   Genes: MetaCyc_GJOQ_1965_MONOMER

49. MNXR32316_i, EC 2.1.1.152
   H(+) + S-adenosyl-L-homocysteine + acetate + precorrin-6A <=> precorrin-5(8-) + S-adenosyl-L-methionine + H2O  (intracellular)

50. MNXR9219_i, EC 2.1.1.196
   2 H(+) + S-adenosyl-L-methionine + cobalt-precorrin-7 <=> CO(2) + S-adenosyl-L-homocysteine + cobalt-precorrin-8x  (intracellular)
   Genes: MetaCyc_GJOQ_1330_MONOMER

51. MNXR37818_i
   cobalt-precorrin-8x <=> cobyrinate  (intracellular)
   Genes: MetaCyc_GJOQ_1332_MONOMER

52. MNXR63614_i, EC 6.3.5.11
   2 H2O + 2 ATP + 2 L-glutamine zwitterion + cobyrinate <=> 3 H(+) + 2 ADP + 2 L-glutamate + 2 phosphate + cob(II)yrinic acid a,c diamide(4-)  (intracellular)
   Genes: MetaCyc_GJOQ_1343_MONOMER

53. MNXR62101_i, EC 1.16.8.1
   3 H(+) + flavin mononucleotide + 2 cob(I)yrinate a,c-diamide <=> FMNH2 + 2 cob(II)yrinic acid a,c diamide(4-)  (intracellular)
   Genes: MetaCyc_GJOQ_3270_MONOMER

54. MNXR23444_i, EC 1.14.99.40
   H(+) + NADH(2-) + FMNH2 + dioxygen <=> 5,6-dimethylbenzimidazole + D-erythrose 4-phosphate(2-) + unknown + NAD(+)  (intracellular)
   Genes: MetaCyc_GJOQ_3270_MONOMER

55. 2-Propyn-1-al:NAD+ oxidoreductase (MNXR15207_i), EC 1.2.1.3
   H2O + prop-2-ynal + NAD(+) <=> 2 H(+) + NADH(2-) + propynoate  (intracellular)
   Genes: BAB1_0211 or BAB2_0327 or BAB2_0566 or BAB2_0976

56. 2-Oxoglutarate dehydrogenase complex (MNXR595_i), EC 1.2.1.52, 1.2.4.2, 1.8.1.4, 2.3.1.61
   CoA + 2-oxoglutarate + NAD(+) <=> NADH(2-) + CO(2) + succinyl-CoA(5-)  (intracellular)
   Genes: BAB1_1149 or BAB1_1918 or BAB1_1922 or BAB1_1923 or BAB2_0712

57. 2-oxoglutarate:[dihydrolipoyllysine-residue succinyltransferase]-lipoyllysine 2-oxidoreductase (decarboxylating, acceptor-succinylating) (MNXR48458_i), EC 1.2.4.2
   2 H(+) + 2-oxoglutarate + Enzyme N6-(lipoyl)lysine <=> CO(2) + [Dihydrolipoyllysine-residue succinyltransferase] S-succinyldihydrolipoyllysine  (intracellular)
   Genes: BAB1_1149 or BAB1_1918 or BAB1_1922 or BAB1_1923 or BAB2_0712

58. RXN-13158.c (MNXR5662_i), EC 1.1.1.85
   NAD(+) + (2R,3S)-3-isopropylmalate(2-) <=> NADH(2-) + CO(2) + 4-methyl-2-oxopentanoate  (intracellular)
   Genes: BAB2_0346 or MetaCyc_GJOQ_2590_MONOMER or MetaCyc_GJOQ_3244_MONOMER

59. MNXR61998_i, EC 1.2.4.4
   H(+) + 4-methyl-2-oxopentanoate + an [apo BCAA dehydrogenase E2 protein] N6-lipoyl-L-lysine <=> a [apo BCAA dehydrogenase E2 protein] N6-S-[3-methylbutanoyl]dihydrolipoyl-L-lysine + CO(2)  (intracellular)
   Genes: MetaCyc_GJOQ_2273_MONOMER or MetaCyc_GJOQ_2966_MONOMER or MetaCyc_GJOQ_2967_MONOMER

60. MNXR61993_i, EC 2.3.1.168
   a [apo BCAA dehydrogenase E2 protein] N6-S-[3-methylbutanoyl]dihydrolipoyl-L-lysine + CoA <=> an [apo BCAA dehydrogenase E2 protein] N6-dihydrolipoyl-L-lysine + isovaleryl-CoA  (intracellular)

61. MNXR22918_i, EC 1.8.1.4
   H(+) + NADH(2-) + an [apo BCAA dehydrogenase E2 protein] N6-lipoyl-L-lysine <=> an [apo BCAA dehydrogenase E2 protein] N6-dihydrolipoyl-L-lysine + NAD(+)  (intracellular)

62. MNXR19382_i, EC 2.3.1.168
   isobutyryl-CoA + an [apo BCAA dehydrogenase E2 protein] N6-dihydrolipoyl-L-lysine <=> an [apo BCAA dehydrogenase E2 protein] N6-S-[2-methylpropanoyl]dihydrolipoyl-L-lysine + CoA  (intracellular)

63. MNXR61463_i, EC 1.2.4.4
   H(+) + 3-methyl-2-oxobutanoate + an [apo BCAA dehydrogenase E2 protein] N6-lipoyl-L-lysine <=> an [apo BCAA dehydrogenase E2 protein] N6-S-[2-methylpropanoyl]dihydrolipoyl-L-lysine + CO(2)  (intracellular)
   Genes: MetaCyc_GJOQ_2273_MONOMER or MetaCyc_GJOQ_2966_MONOMER or MetaCyc_GJOQ_2967_MONOMER

64. MNXR24084_i, EC 1.14.13.1
   2 H(+) + NADH(2-) + 4-chlorosalicylate + dioxygen <=> CO(2) + H2O + 4-chlorocatechol + NAD(+)  (intracellular)
   Genes: MetaCyc_GJOQ_781_MONOMER

65. MNXR24085_i, EC 1.14.13.1
   2 H(+) + NADH(2-) + 5-chlorosalicylate + dioxygen <=> CO(2) + H2O + 4-chlorocatechol + NAD(+)  (intracellular)
   Genes: MetaCyc_GJOQ_781_MONOMER

66. MNXR20832_i, EC 1.14.13.1
   2 H(+) + NADH(2-) + 5-methylsalicylate + dioxygen <=> CO(2) + H2O + NAD(+) + 4-methylcatechol  (intracellular)
   Genes: MetaCyc_GJOQ_781_MONOMER

67. MNXR63219_i
   H(+) + a 2(R)-hydroperoxy fatty acid <=> CO(2) + H2O + fatty aldehyde  (intracellular)

68. MNXR64144_i, EC 1.2.1.-
   H2O + fatty aldehyde + NAD(+) <=> 2 H(+) + NADH(2-) + a 2,3,4-saturated fatty acid  (intracellular)
   Genes: MetaCyc_GJOQ_2814_MONOMER or MetaCyc_GJOQ_3229_MONOMER or MetaCyc_GJOQ_3392_MONOMER or MetaCyc_GJOQ_214_MONOMER

69. MNXR64197_i, EC 3.1.2.2
   H2O + a 2,3,4-saturated fatty acyl CoA <=> H(+) + CoA + a 2,3,4-saturated fatty acid  (intracellular)

70. MNXR61858_i, EC 6.2.1.3
   diphosphate(3-) + AMP + a 2,3,4-saturated fatty acyl CoA <=> CoA + ATP + a 2,3,4-saturated fatty acid  (intracellular)
   Genes: MetaCyc_GJOQ_327_MONOMER

71. L-Histidinol:NAD+ oxidoreductase (MNXR2968_i), EC 1.1.1.23
   3 H(+) + 2 NADH(2-) + L-histidine zwitterion <=> L-histidinol(1+) + H2O + 2 NAD(+)  (intracellular)
   Genes: BAB1_0285 or MetaCyc_GJOQ_290_MONOMER

72. MNXR22908_i, EC 1.1.1.1
   H(+) + NADH(2-) + 2-methylbutanal <=> 2-methylbutan-1-ol + NAD(+)  (intracellular)
   Genes: MetaCyc_GJOQ_2752_MONOMER or MetaCyc_GJOQ_3073_MONOMER or MetaCyc_GJOQ_130_MONOMER or MetaCyc_GJOQ_207_MONOMER or MetaCyc_GJOQ_885_MONOMER

73. MNXR21032_i, EC 1.1.1.1
   H(+) + NADH(2-) + (5-hydroxyindol-3-yl)acetaldehyde <=> NAD(+) + 5-hydroxytryptophol  (intracellular)
   Genes: MetaCyc_GJOQ_2752_MONOMER or MetaCyc_GJOQ_3073_MONOMER or MetaCyc_GJOQ_130_MONOMER or MetaCyc_GJOQ_207_MONOMER or MetaCyc_GJOQ_885_MONOMER

74. MNXR22890_i, EC 1.1.1.1
   H(+) + NADH(2-) + isobutyraldehyde <=> isobutanol + NAD(+)  (intracellular)
   Genes: MetaCyc_GJOQ_2752_MONOMER or MetaCyc_GJOQ_3073_MONOMER or MetaCyc_GJOQ_130_MONOMER or MetaCyc_GJOQ_207_MONOMER or MetaCyc_GJOQ_885_MONOMER

75. MNXR22689_i, EC 1.1.1.1
   H(+) + NADH(2-) + 3-indoleglycolaldehyde <=> NAD(+) + indole-3-glycol  (intracellular)
   Genes: MetaCyc_GJOQ_2752_MONOMER or MetaCyc_GJOQ_3073_MONOMER or MetaCyc_GJOQ_130_MONOMER or MetaCyc_GJOQ_207_MONOMER or MetaCyc_GJOQ_885_MONOMER

76. 3-Methylbutanol:NAD(P) oxidoreductase (MNXR16261_i), EC 1.1.1.1, 1.1.1.265
   H(+) + NADH(2-) + 3-methylbutanal <=> isoamylol + NAD(+)  (intracellular)
   Genes: MetaCyc_GJOQ_2752_MONOMER or MetaCyc_GJOQ_3073_MONOMER or MetaCyc_GJOQ_130_MONOMER or MetaCyc_GJOQ_207_MONOMER or MetaCyc_GJOQ_885_MONOMER

77. RXN66-478
   phytol + NAD(+) <=> phytenal: C20H38O + NADH(2-) + H(+)  (intracellular)

78. MNXR23954_i, EC 1.3.1.9
   H(+) + NADH(2-) + a trans hexadecenoyl-[acp] <=> a palmitoyl-[acp] + NAD(+)  (intracellular)

79. MNXR37887_i, EC 3.1.2.14
   H2O + a palmitoyl-[acp] <=> H(+) + palmitate + holo-[acyl-carrier protein]  (intracellular)

80. MNXR63775_i, EC 3.1.2.14
   H2O + a stearoyl-[acp] <=> H(+) + stearate + holo-[acyl-carrier protein]  (intracellular)

81. MNXR63931_i, EC 2.3.1.51
   a 1,2-diacylglycerol-3-phosphate + holo-[acyl-carrier protein] <=> 1-acyl-sn-glycerol 3-phosphate + a 2,3,4-saturated fatty acyl-[acp]  (intracellular)
   Genes: MetaCyc_GJOQ_2047_MONOMER

82. acyl-ACP:1-acyl-sn-glycerol-3-phosphate 2-O-acyltransferase (MNXR61131_i), EC 2.3.1.51
   a 1,2-diacylglycerol-3-phosphate + holo-[acyl-carrier protein] <=> 1-acyl-sn-glycerol 3-phosphate + acyl-[acyl-carrier protein]  (intracellular)
   Genes: MetaCyc_GJOQ_2047_MONOMER

83. acyl-ACP:sn-glycerol-3-phosphate 1-O-acyltransferase (MNXR61130_i), EC 2.3.1.15
   sn-glycerol 3-phosphate(2-) + acyl-[acyl-carrier protein] <=> 1-acyl-sn-glycerol 3-phosphate + holo-[acyl-carrier protein]  (intracellular)
   Genes: MetaCyc_GJOQ_2889_MONOMER or MetaCyc_GJOQ_808_MONOMER

84. MNXR38007_i, EC 2.3.1.51
   1-palmitoyl-sn-glycerol 3-phosphate + a palmitoyl-[acp] <=> dipalmitoyl phosphatidate + holo-[acyl-carrier protein]  (intracellular)
   Genes: MetaCyc_GJOQ_2047_MONOMER

85. MNXR36778_i, EC 2.3.1.179
   a 3-oxo-cis-vaccenoyl-[acp] + CO(2) + holo-[acyl-carrier protein] <=> a palmitoleoyl-[acp] + a malonyl-[acp]  (intracellular)

86. MNXR37888_i, EC 3.1.2.14
   H2O + a palmitoleoyl-[acp] <=> H(+) + holo-[acyl-carrier protein] + palmitoleate  (intracellular)

87. MNXR37890_i, EC 3.1.2.14
   H(+) + cis-vaccenate + holo-[acyl-carrier protein] <=> a cis-vaccenoyl-[acp] + H2O  (intracellular)

88. MNXR23894_i
   H(+) + a cis-vaccen-2-enoyl-[acp] + NADPH <=> a cis-vaccenoyl-[acp] + NADP(+)  (intracellular)

89. MNXR23888_i, EC 1.1.1.100
   H(+) + a 3-oxo-petroslinoyl-[acp] + NADPH <=> a (R)-3-hydroxypetroselinoyl-[acp] + NADP(+)  (intracellular)

90. MNXR23889_i, EC 4.2.1.-
   a petrosel-2-enoyl-[acp] + H2O <=> a (R)-3-hydroxypetroselinoyl-[acp]  (intracellular)

91. MNXR64039_i, EC 1.1.1.100
   H(+) + a cis-delta13-3-oxo-C32:1-[acp] + NADPH <=> a cis-delta13-3-hydroxyC32:1-[acp] + NADP(+)  (intracellular)

92. MNXR64051_i, EC 1.1.1.100
   H(+) + a cis-delta15-3-oxo-C34:1-[acp] + NADPH <=> a cis-delta15-3-hydroxyC34:1-[acp] + NADP(+)  (intracellular)

93. MNXR64059_i, EC 1.1.1.100
   H(+) + a cis,cis-delta19,37-3-oxo-C56:2-[acp] + NADPH <=> a cis,cis-delta19,37-3-hydroxy-C56:2-[acp] + NADP(+)  (intracellular)
   Genes: MetaCyc_GJOQ_2271_MONOMER or MetaCyc_GJOQ_2706_MONOMER or MetaCyc_GJOQ_3078_MONOMER or MetaCyc_GJOQ_3228_MONOMER or MetaCyc_GJOQ_490_MONOMER or MetaCyc_GJOQ_730_MONOMER or MetaCyc_GJOQ_2093_MONOMER or MetaCyc_GJOQ_2097_MONOMER

94. trans-1,2-dihydrobenzene-1,2-diol:NADP+ oxidoreductase (MNXR14671_i), EC 1.3.1.20
   (1R,2R)-cyclohexa-3,5-diene-1,2-diol + NADP(+) <=> H(+) + catechol + NADPH  (intracellular)
   Genes: MetaCyc_GJOQ_2351_MONOMER

95. MNXR64065_i, EC 1.1.1.100
   H(+) + a cis,cis-delta15,27-3-oxo-C46:2-[acp] + NADPH <=> a cis,cis-delta15,27-3-hydroxyC46:2-[acp] + NADP(+)  (intracellular)
   Genes: MetaCyc_GJOQ_2271_MONOMER or MetaCyc_GJOQ_2706_MONOMER or MetaCyc_GJOQ_3078_MONOMER or MetaCyc_GJOQ_3228_MONOMER or MetaCyc_GJOQ_490_MONOMER or MetaCyc_GJOQ_730_MONOMER or MetaCyc_GJOQ_2093_MONOMER or MetaCyc_GJOQ_2097_MONOMER

96. MNXR64073_i, EC 1.1.1.100
   H(+) + a cis,cis-delta9,27-3-oxo-C46:2-[acp] + NADPH <=> a cis,cis-delta9,27-3-hydroxyC46:2-[acp] + NADP(+)  (intracellular)
   Genes: MetaCyc_GJOQ_2271_MONOMER or MetaCyc_GJOQ_2706_MONOMER or MetaCyc_GJOQ_3078_MONOMER or MetaCyc_GJOQ_3228_MONOMER or MetaCyc_GJOQ_490_MONOMER or MetaCyc_GJOQ_730_MONOMER or MetaCyc_GJOQ_2093_MONOMER or MetaCyc_GJOQ_2097_MONOMER

97. MNXR64052_i, EC 1.1.1.100
   H(+) + a cis-delta7-3-oxo-C26:1-[acp] + NADPH <=> a cis-delta7-3-hydroxyC26:1-[acp] + NADP(+)  (intracellular)

98. MNXR23878_i, EC 1.1.1.100
   H(+) + NADPH + a 3-oxo-myristoyl-[acp] <=> NADP(+) + an (3R)-3-hydroxymyristoyl-[acp]  (intracellular)

99. MNXR38093_i, EC 2.3.1.191
   H(+) + UDP-2,3-bis(3-hydroxytetradecanoyl)-D-glucosamine(2-) + holo-[acyl-carrier protein] <=> UDP-3-O-[(3R)-3-hydroxytetradecanoyl]-D-glucosamine(1-) + an (3R)-3-hydroxymyristoyl-[acp]  (intracellular)
   Genes: MetaCyc_GJOQ_1197_MONOMER

100. MNXR23879_i, EC 4.2.1.59
   H2O + a trans tetradec-2-enoyl-[acp] <=> an (3R)-3-hydroxymyristoyl-[acp]  (intracellular)
   Genes: MetaCyc_GJOQ_1196_MONOMER

101. MNXR38095_i, EC 2.3.1.129
   UDP-N-acetyl-alpha-D-glucosamine(2-) + an (3R)-3-hydroxymyristoyl-[acp] <=> UDP-3-O-[(3R)-3-hydroxytetradecanoyl]-N-acetyl-alpha-D-glucosamine + holo-[acyl-carrier protein]  (intracellular)
   Genes: MetaCyc_GJOQ_1195_MONOMER

102. MNXR37790_i
   a 3-oxo-petroslinoyl-[acp] + CO(2) + holo-[acyl-carrier protein] <=> a Δ4-hexadecenoyl-[acp] + a malonyl-[acp]  (intracellular)

103. MNXR62388_i, EC 2.3.1.180
   a 3-oxo-glutaryl-[acp] methyl ester + CoA + CO(2) <=> a malonyl-[acp] + malonyl-CoA methyl ester  (intracellular)

104. MNXR62017_i, EC 2.3.1.39
   H(+) + holo-[acyl-carrier protein] + malonyl-CoA <=> CoA + a malonyl-[acp]  (intracellular)
   Genes: MetaCyc_GJOQ_327_MONOMER or MetaCyc_GJOQ_489_MONOMER

105. MNXR64084_i, EC 2.3.1.41
   a cis-delta15-C34:1-[acp] + a malonyl-[acp] <=> a cis-delta17-3-oxo-C36:1-[acp] + CO(2) + holo-[acyl-carrier protein]  (intracellular)
   Genes: MetaCyc_GJOQ_3000_MONOMER or MetaCyc_GJOQ_493_MONOMER or MetaCyc_GJOQ_809_MONOMER or MetaCyc_GJOQ_886_MONOMER or MetaCyc_GJOQ_887_MONOMER or MetaCyc_GJOQ_2227_MONOMER

106. MNXR64086_i, EC 1.1.1.100
   H(+) + a cis-delta17-3-oxo-C36:1-[acp] + NADPH <=> a cis-delta17-3-hydroxyC36:1-[acp] + NADP(+)  (intracellular)

107. MNXR64011_i, EC 1.1.1.100
   H(+) + a cis,cis-delta13,31-3-oxo-C50:2-[acp] + NADPH <=> a cis,cis-delta13,31-3-hydroxy C50:2-[acp] + NADP(+)  (intracellular)
   Genes: MetaCyc_GJOQ_2271_MONOMER or MetaCyc_GJOQ_2706_MONOMER or MetaCyc_GJOQ_3078_MONOMER or MetaCyc_GJOQ_3228_MONOMER or MetaCyc_GJOQ_490_MONOMER or MetaCyc_GJOQ_730_MONOMER or MetaCyc_GJOQ_2093_MONOMER or MetaCyc_GJOQ_2097_MONOMER

108. MNXR24442_i, EC 1.1.1.100
   NADPH + a 3-oxo-behenoyl-[acp] <=> NADP(+) + a (R)-3-hydroxybehenoyl-[acp]  (intracellular)
   Genes: MetaCyc_GJOQ_2271_MONOMER or MetaCyc_GJOQ_2706_MONOMER or MetaCyc_GJOQ_3078_MONOMER or MetaCyc_GJOQ_3228_MONOMER or MetaCyc_GJOQ_490_MONOMER or MetaCyc_GJOQ_730_MONOMER or MetaCyc_GJOQ_2093_MONOMER or MetaCyc_GJOQ_2097_MONOMER

109. MNXR24505_i, EC 4.2.1.-
   H2O + a trans-docos-2-enoyl-[acp] <=> a (R)-3-hydroxybehenoyl-[acp]  (intracellular)

110. MNXR23868_i, EC 1.1.1.100
   H(+) + NADPH + a 3-oxo-octanoyl-[acp] <=> a (R)-3-hydroxyoctanoyl-[acp] + NADP(+)  (intracellular)

111. MNXR20007_i, EC 4.2.1.59
   H2O + a trans oct-2-enoyl-[acp] <=> a (R)-3-hydroxyoctanoyl-[acp]  (intracellular)

112. MNXR1262_i
   H(+) + cobalt-precorrin-6A + NADPH <=> cobalt-precorrin-6B + NADP(+)  (intracellular)
   Genes: MetaCyc_GJOQ_1346_MONOMER

113. MNXR17541_i, EC 2.1.1.-
   H(+) + S-adenosyl-L-homocysteine + cobalt-precorrin-7 <=> S-adenosyl-L-methionine + cobalt-precorrin-6B  (intracellular)
   Genes: MetaCyc_GJOQ_1330_MONOMER

114. MNXR37815_i, EC 2.1.1.151
   H(+) + S-adenosyl-L-homocysteine + cobalt-precorrin-3 <=> S-adenosyl-L-methionine + cobalt-precorrin-2  (intracellular)
   Genes: MetaCyc_GJOQ_1333_MONOMER

115. MNXR63613_i, EC 4.99.1.3
   4 H(+) + cobalt-precorrin-2 <=> precorrin-2(7-) + Co(2+)  (intracellular)

116. MNXR6043_i, EC 2.1.1.107
   S-adenosyl-L-homocysteine + precorrin-2(7-) <=> S-adenosyl-L-methionine + precorrin-1(8-)  (intracellular)
   Genes: MetaCyc_GJOQ_179_MONOMER or MetaCyc_GJOQ_181_MONOMER or MetaCyc_GJOQ_1344_MONOMER

117. S-adenosyl-L-methionine:uroporphyrinogen-III C-methyltransferase (MNXR5475_i), EC 2.1.1.107
   H(+) + S-adenosyl-L-homocysteine + precorrin-1(8-) <=> S-adenosyl-L-methionine + uroporphyrinogen III(8-)  (intracellular)
   Genes: MetaCyc_GJOQ_181_MONOMER or MetaCyc_GJOQ_1344_MONOMER

118. MNXR56999_i, EC 2.1.1.34
   H(+) + a 2'-O-methylguanosine18 in tRNA + S-adenosyl-L-homocysteine <=> S-adenosyl-L-methionine + a guanosine18 in tRNA  (intracellular)
   Genes: MetaCyc_GJOQ_151_MONOMER or MetaCyc_GJOQ_1595_MONOMER or MetaCyc_GJOQ_1639_MONOMER

119. MNXR24277_i
   S-adenosyl-L-homocysteine + a methylated ribosomal protein L11 <=> S-adenosyl-L-methionine + a non-methylated ribosomal protein L11  (intracellular)
   Genes: MetaCyc_GJOQ_1467_MONOMER

120. MNXR9218_i, EC 2.1.1.195
   2 H(+) + S-adenosyl-L-homocysteine + cobalt-precorrin-6A <=> S-adenosyl-L-methionine + cobalt-precorrin-5B  (intracellular)
   Genes: MetaCyc_GJOQ_1345_MONOMER

121. MNXR9226_i, EC 3.7.1.12
   H2O + cobalt-precorrin-5A <=> H(+) + cobalt-precorrin-5B + acetaldehyde  (intracellular)

122. MNXR1047_i, EC 1.11.1.6
   2 H2O + acetaldehyde <=> hydrogen peroxide + ethanol  (intracellular)
   Genes: MetaCyc_GJOQ_3100_MONOMER

123. MNXR23435_i, EC 3.1.3.1
   ethanol + phosphate <=> ethyl phosphate(2-) + H2O  (intracellular)
   Genes: MetaCyc_GJOQ_1244_MONOMER

124. acetyl-CoA:acetoin O-acetyltransferase (MNXR9077_i), EC 2.3.1.190
   H(+) + NADH(2-) + acetyl-CoA(4-) + acetaldehyde <=> CoA + acetoin + NAD(+)  (intracellular)

125. MNXR24125_i
   H(+) + pyruvate + acetaldehyde <=> acetoin + CO(2)  (intracellular)
   Genes: MetaCyc_GJOQ_2772_MONOMER

126. MNXR24604_i
   2 acetaldehyde <=> acetoin  (intracellular)
   Genes: MetaCyc_GJOQ_2772_MONOMER

127. 4-(phosphonooxy)threonine:NAD oxidoreductase (MNXR16307_i), EC 1.1.1.262
   NADH(2-) + 3-ammonio-2-oxopropyl phosphate(1-) + CO(2) <=> 4-(phosphonooxy)-L-threonine + NAD(+)  (intracellular)
   Genes: MetaCyc_GJOQ_714_MONOMER

128. MNXR23953_i, EC 1.3.1.9
   H(+) + NADH(2-) + a trans tetradec-2-enoyl-[acp] <=> a myristoyl-[acp] + NAD(+)  (intracellular)

129. MNXR23880_i, EC 1.3.1.39
   H(+) + NADPH + a trans tetradec-2-enoyl-[acp] <=> NADP(+) + a myristoyl-[acp]  (intracellular)
   Genes: MetaCyc_GJOQ_327_MONOMER

130. MNXR63797_i, EC 2.3.1.41
   H(+) + a myristoyl-[acp] + malonyl-CoA <=> CoA + CO(2) + a 3-oxo-palmitoyl-[acp]  (intracellular)
   Genes: MetaCyc_GJOQ_3031_MONOMER or MetaCyc_GJOQ_3000_MONOMER or MetaCyc_GJOQ_327_MONOMER or MetaCyc_GJOQ_493_MONOMER or MetaCyc_GJOQ_809_MONOMER or MetaCyc_GJOQ_886_MONOMER or MetaCyc_GJOQ_887_MONOMER or MetaCyc_GJOQ_2227_MONOMER

131. MNXR23882_i, EC 1.1.1.100
   H(+) + NADPH + a 3-oxo-palmitoyl-[acp] <=> an (R)-3-hydroxypalmitoyl-[acp] + NADP(+)  (intracellular)

132. MNXR20008_i, EC 4.2.1.59
   H2O + a trans hexadecenoyl-[acp] <=> an (R)-3-hydroxypalmitoyl-[acp]  (intracellular)

133. MNXR64037_i, EC 1.1.1.100
   H(+) + a cis,cis-delta9,21-3-oxo-C40:2-[acp] + NADPH <=> a cis,cis-delta9,21-3-hydroxyC40:2-[acp] + NADP(+)  (intracellular)
   Genes: MetaCyc_GJOQ_2271_MONOMER or MetaCyc_GJOQ_2706_MONOMER or MetaCyc_GJOQ_3078_MONOMER or MetaCyc_GJOQ_3228_MONOMER or MetaCyc_GJOQ_490_MONOMER or MetaCyc_GJOQ_730_MONOMER or MetaCyc_GJOQ_2093_MONOMER or MetaCyc_GJOQ_2097_MONOMER

134. MNXR23871_i, EC 1.1.1.100
   H(+) + NADPH + a 3-oxo-decanoyl-[acp] <=> NADP(+) + an (R)-3-hydroxydecanoyl-[acp]  (intracellular)

135. MNXR20342_i, EC 4.2.1.59
   H2O + a trans-Δ2-decenoyl-[acp] <=> an (R)-3-hydroxydecanoyl-[acp]  (intracellular)
   Genes: MetaCyc_GJOQ_2228_MONOMER

136. MNXR64025_i, EC 1.1.1.100
   H(+) + a cis,cis-delta17,35-3-oxo-C54:2-[acp] + NADPH <=> a cis,cis-delta17,35-3-hydroxyC54:2-[acp] + NADP(+)  (intracellular)
   Genes: MetaCyc_GJOQ_2271_MONOMER or MetaCyc_GJOQ_2706_MONOMER or MetaCyc_GJOQ_3078_MONOMER or MetaCyc_GJOQ_3228_MONOMER or MetaCyc_GJOQ_490_MONOMER or MetaCyc_GJOQ_730_MONOMER or MetaCyc_GJOQ_2093_MONOMER or MetaCyc_GJOQ_2097_MONOMER